Peptidoglycan biosynthesis in Halomonas ventosae

Class: Cell wall biogenesis. Proteins placed by automatic annotation (unreviewed entries).

Member: D-alanine--D-alanine ligase (EC 6.3.2.4). Genes: ddl (BCL64_101228, A0A2T0VSJ6), ddl (DFO68_10499, A0A4R6HV85)
  2 D-alanine + ATP = D-alanyl-D-alanine + ADP + phosphate + H(+) [RHEA:11224]
Member: UDP-N-acetylmuramate dehydrogenase (EC 1.3.1.98). Genes: murB (BCL64_101251, A0A2T0VSL6), murB (DFO68_104121, A0A4R6HVQ0)
  UDP-N-acetyl-alpha-D-muramate + NADP(+) = UDP-N-acetyl-3-O-(1-carboxyvinyl)-alpha-D-glucosamine + NADPH + H(+) [RHEA:12248]
Member: glutamate racemase (EC 5.1.1.3). Genes: murI (BCL64_104214, A0A2T0VPP1), murI (DFO68_10922, A0A4R6HG55)
  L-glutamate = D-glutamate [RHEA:12813]
Member: UDP-N-acetylmuramoyl-L-alanine--D-glutamate ligase (EC 6.3.2.9). Genes: murD (BCL64_101224, A0A2T0VSJ5), murD (DFO68_10495, A0A4R6HUE4)
  UDP-N-acetyl-alpha-D-muramoyl-L-alanine + D-glutamate + ATP = UDP-N-acetyl-alpha-D-muramoyl-L-alanyl-D-glutamate + ADP + phosphate + H(+) [RHEA:16429]
Member: UDP-N-acetylglucosamine 1-carboxyvinyltransferase (EC 2.5.1.7). Genes: murA (BCL64_101198, A0A2T0VSP3), murA (DFO68_10470, A0A4R6HVK6)
  phosphoenolpyruvate + UDP-N-acetyl-alpha-D-glucosamine = UDP-N-acetyl-3-O-(1-carboxyvinyl)-alpha-D-glucosamine + phosphate [RHEA:18681]
Member: UDP-N-acetylmuramate--L-alanine ligase (EC 6.3.2.8). Genes: murC (BCL64_101227, A0A2T0VSF4), murC (DFO68_10498, A0A4R6HW24)
  UDP-N-acetyl-alpha-D-muramate + L-alanine + ATP = UDP-N-acetyl-alpha-D-muramoyl-L-alanine + ADP + phosphate + H(+) [RHEA:23372]
Member: UDP-N-acetylmuramoyl-L-alanyl-D-glutamate--2,6-diaminopimelate ligase (EC 6.3.2.13). Genes: murE (BCL64_101221, A0A2T0VSH8), murE (DFO68_10492, A0A4V3C117)
  UDP-N-acetyl-alpha-D-muramoyl-L-alanyl-D-glutamate + meso-2,6-diaminopimelate + ATP = UDP-N-acetyl-alpha-D-muramoyl-L-alanyl-gamma-D-glutamyl-meso-2,6-diaminopimelate + ADP + phosphate + H(+) [RHEA:23676]
Member: peptidoglycan glycosyltransferase (EC 2.4.99.28). Genes: mtgA (BCL64_11763, A0A2T0VDP3), mrdB (BCL64_10569, A0A2T0VNJ6), BCL64_105264 (A0A2T0VP34), ftsW (BCL64_101225, A0A2T0VSE9), mtgA (DFO68_106134, A0A4R6HNL1), ftsW (DFO68_10496, A0A4R6HTQ5), DFO68_1043 (A0A4R6HV81), mrdB (DFO68_101120, A0A4R6I4K9)
  [GlcNAc-(1->4)-Mur2Ac(oyl-L-Ala-gamma-D-Glu-L-Lys-D-Ala-D-Ala)](n)-di-trans,octa-cis-undecaprenyl diphosphate + beta-D-GlcNAc-(1->4)-Mur2Ac(oyl-L-Ala-gamma-D-Glu-L-Lys-D-Ala-D-Ala)-di-trans,octa-cis-undecaprenyl diphosphate = [GlcNAc-(1->4)-Mur2Ac(oyl-L-Ala-gamma-D-Glu-L-Lys-D-Ala-D-Ala)](n+1)-di-trans,octa-cis-undecaprenyl diphosphate + di-trans,octa-cis-undecaprenyl diphosphate + H(+) [RHEA:23708]
Member: UDP-N-acetylmuramoyl-tripeptide--D-alanyl-D-alanine ligase (EC 6.3.2.10). Genes: murF (BCL64_101222, A0A2T0VSF2), murF (DFO68_10493, A0A4R6HTN5)
  D-alanyl-D-alanine + UDP-N-acetyl-alpha-D-muramoyl-L-alanyl-gamma-D-glutamyl-meso-2,6-diaminopimelate + ATP = UDP-N-acetyl-alpha-D-muramoyl-L-alanyl-gamma-D-glutamyl-meso-2,6-diaminopimeloyl-D-alanyl-D-alanine + ADP + phosphate + H(+) [RHEA:28374]
Member: phospho-N-acetylmuramoyl-pentapeptide-transferase (EC 2.7.8.13). Genes: mraY (BCL64_101223, A0A2T0VSS3), mraY (DFO68_10494, A0A4R6HVF8)
  UDP-N-acetyl-alpha-D-muramoyl-L-alanyl-gamma-D-glutamyl-meso-2,6-diaminopimeloyl-D-alanyl-D-alanine + di-trans,octa-cis-undecaprenyl phosphate = di-trans,octa-cis-undecaprenyl diphospho-N-acetyl-alpha-D-muramoyl-L-alanyl-D-glutamyl-meso-2,6-diaminopimeloyl-D-alanyl-D-alanine + UMP [RHEA:28386]
Member: undecaprenyldiphospho-muramoylpentapeptide beta-N-acetylglucosaminyltransferase (EC 2.4.1.227). Genes: murG (BCL64_101226, A0A2T0VSI8), murG (DFO68_10497, A0A4R6HUT6)
  di-trans,octa-cis-undecaprenyl diphospho-N-acetyl-alpha-D-muramoyl-L-alanyl-D-glutamyl-meso-2,6-diaminopimeloyl-D-alanyl-D-alanine + UDP-N-acetyl-alpha-D-glucosamine = di-trans,octa-cis-undecaprenyl diphospho-[N-acetyl-alpha-D-glucosaminyl-(1->4)]-N-acetyl-alpha-D-muramoyl-L-alanyl-D-glutamyl-meso-2,6-diaminopimeloyl-D-alanyl-D-alanine + UDP + H(+) [RHEA:31227]
Other members. Genes: murJ (BCL64_11546, A0A2T0VF74), BCL64_11414 (A0A2T0VG89), BCL64_10551 (A0A2T0VNH8), BCL64_10553 (A0A2T0VNH9), BCL64_10566 (A0A2T0VNK1), mrdA (BCL64_10570, A0A2T0VNV8), BCL64_10416 (A0A2T0VP71), ftsI (BCL64_101220, A0A2T0VSF0), BCL64_101366 (A0A2T0VSX6), DFO68_1235 (A0A4R6GX21), DFO68_11545 (A0A4R6H7T8), murJ (DFO68_10542, A0A4R6HQ71), ftsI (DFO68_10491, A0A4R6HVM6), DFO68_101141 (A0A4R6I3P8), mrdA (DFO68_101119, A0A4R6I5M9), DFO68_101123 (A0A4R6I761), DFO68_101143 (A0A4R6I782), DFO68_101352 (A0A4V3C252)
